FMN biosynthesis in Massilia eburnea

Class: Cofactor biosynthesis. Proteins placed by automatic annotation (unreviewed entries).

Sub-pathway: FMN from riboflavin (ATP route)
Step 1 of 1: riboflavin kinase (EC 2.7.1.26); FAD synthase (EC 2.7.7.2). Genes: GM658_10305 (A0A6L6QH83)
  riboflavin + ATP = FMN + ADP + H(+) [RHEA:14357]
  FMN + ATP + H(+) = FAD + diphosphate [RHEA:17237]
